Pathway: Phenylalanine, tyrosine and tryptophan biosynthesis - Veillonella rogosae
KEGG pathway vrg00400
Organism: Veillonella rogosae (Prokaryotes > Bacteria > other Bacillota > Veillonella)
Genes are placed on KEGG's reference pathway by orthology. The organism may not use every step.
Class: Metabolism > Amino acid metabolism

Tryptophan biosynthesis, chorismate => tryptophan (module M00023, complete in this genome)
Step 1: Chorismate => Anthranilate. Chorismate + Ammonia <=> Anthranilate + Pyruvate + H2O (R00985, EC 4.1.3.27). Catalysed by anthranilate synthase component I: OKW85_00895; anthranilate synthase component II: OKW85_00900. Alternatively: Chorismate + L-Glutamine <=> Anthranilate + Pyruvate + L-Glutamate (R00986, EC 4.1.3.27). Catalysed by anthranilate synthase component I: OKW85_00895; anthranilate synthase component II: OKW85_00900.
Step 2: Anthranilate <=> N-(5-Phospho-D-ribosyl)anthranilate. N-(5-Phospho-D-ribosyl)anthranilate + Diphosphate <=> Anthranilate + 5-Phospho-alpha-D-ribose 1-diphosphate (R01073, EC 2.4.2.18). Catalysed by anthranilate phosphoribosyltransferase: trpD (OKW85_00905).
Step 3: N-(5-Phospho-D-ribosyl)anthranilate <=> 1-(2-Carboxyphenylamino)-1-deoxy-D-ribulose 5-phosphate (R03509, EC 5.3.1.24). Catalysed by indole-3-glycerol phosphate synthase / phosphoribosylanthranilate isomerase: trpCF (OKW85_00910).
Step 4: 1-(2-Carboxyphenylamino)-1-deoxy-D-ribulose 5-phosphate <=> Indoleglycerol phosphate. 1-(2-Carboxyphenylamino)-1-deoxy-D-ribulose 5-phosphate <=> Indoleglycerol phosphate + CO2 + H2O (R03508, EC 4.1.1.48). Catalysed by indole-3-glycerol phosphate synthase / phosphoribosylanthranilate isomerase: trpCF.
Step 5: Indoleglycerol phosphate <=> L-Tryptophan. L-Serine + Indoleglycerol phosphate <=> L-Tryptophan + D-Glyceraldehyde 3-phosphate + H2O (R02722, EC 4.2.1.20). Catalysed by tryptophan synthase alpha chain: trpA (OKW85_00920); tryptophan synthase beta chain: trpB (OKW85_00915).

Phenylalanine biosynthesis, chorismate => phenylpyruvate => phenylalanine (module M00024, complete in this genome)
Step 1: Chorismate <=> Prephenate (R01715, EC 5.4.99.5). Catalysed by chorismate mutase: OKW85_04975; chorismate mutase / prephenate dehydratase: OKW85_08620.
Step 2: Prephenate => Phenylpyruvate. Prephenate <=> Phenylpyruvate + H2O + CO2 (R01373, EC 4.2.1.51). Catalysed by chorismate mutase / prephenate dehydratase: OKW85_08620.
Step 3: Phenylpyruvate <=> L-Phenylalanine. L-Phenylalanine + 2-Oxoglutarate <=> Phenylpyruvate + L-Glutamate (R00694, EC 2.6.1.1, 2.6.1.57, 2.6.1.9). Catalysed by aspartate aminotransferase: OKW85_00320; histidinol-phosphate aminotransferase: hisC (OKW85_00740); aromatic-amino-acid transaminase: OKW85_03925.

Shikimate pathway, phosphoenolpyruvate + erythrose-4P => chorismate (module M00022, partly present)
Step 1: Phosphoenolpyruvate + D-Erythrose 4-phosphate => 2-Dehydro-3-deoxy-D-arabino-heptonate 7-phosphate. Phosphoenolpyruvate + D-Erythrose 4-phosphate + H2O <=> 2-Dehydro-3-deoxy-D-arabino-heptonate 7-phosphate + Orthophosphate (R01826, EC 2.5.1.54). Catalysed by 3-deoxy-7-phosphoheptulonate synthase: aroF (OKW85_08600).
Step 2: 2-Dehydro-3-deoxy-D-arabino-heptonate 7-phosphate => 3-Dehydroquinate. 2-Dehydro-3-deoxy-D-arabino-heptonate 7-phosphate <=> 3-Dehydroquinate + Orthophosphate (R03083, EC 4.2.3.4). Catalysed by 3-dehydroquinate synthase: aroB (OKW85_08605).
Step 3: 3-Dehydroquinate <=> 3-Dehydroshikimate. 3-Dehydroquinate <=> 3-Dehydroshikimate + H2O (R03084, EC 4.2.1.10). Catalysed by 3-dehydroquinate dehydratase I: aroD (OKW85_08640).
Step 4: 3-Dehydroshikimate <=> Shikimate. Reaction R02413. No gene is listed for this step.
Step 5: Shikimate => Shikimate 3-phosphate. ATP + Shikimate <=> ADP + Shikimate 3-phosphate (R02412, EC 2.7.1.71). Catalysed by shikimate kinase: OKW85_05535.
Step 6: Shikimate 3-phosphate <=> 5-O-(1-Carboxyvinyl)-3-phosphoshikimate. Phosphoenolpyruvate + Shikimate 3-phosphate <=> Orthophosphate + 5-O-(1-Carboxyvinyl)-3-phosphoshikimate (R03460, EC 2.5.1.19). Catalysed by 3-phosphoshikimate 1-carboxyvinyltransferase: aroA (OKW85_08610).
Step 7: 5-O-(1-Carboxyvinyl)-3-phosphoshikimate => Chorismate. 5-O-(1-Carboxyvinyl)-3-phosphoshikimate <=> Chorismate + Orthophosphate (R01714, EC 4.2.3.5). Catalysed by chorismate synthase: aroC (OKW85_08615).

Further reactions
3-(4-Hydroxyphenyl)pyruvate <=> L-Tyrosine. L-Tyrosine + 2-Oxoglutarate <=> 3-(4-Hydroxyphenyl)pyruvate + L-Glutamate (R00734, EC 2.6.1.1, 2.6.1.57, 2.6.1.9). Catalysed by aspartate aminotransferase: OKW85_00320; histidinol-phosphate aminotransferase: hisC; aromatic-amino-acid transaminase: OKW85_03925.
Prephenate => L-Arogenate. Oxaloacetate + L-Arogenate <=> L-Aspartate + Prephenate (R01731, EC 2.6.1.57). Catalysed by aromatic-amino-acid transaminase: OKW85_03925.
L-Arogenate => L-Phenylalanine. L-Arogenate <=> L-Phenylalanine + H2O + CO2 (R00691, EC 4.2.1.51). Catalysed by chorismate mutase / prephenate dehydratase: OKW85_08620.
Indoleglycerol phosphate <=> Indole. Indoleglycerol phosphate <=> Indole + D-Glyceraldehyde 3-phosphate (R02340, EC 4.2.1.20). Catalysed by tryptophan synthase alpha chain: trpA; tryptophan synthase beta chain: trpB.
Indole => L-Tryptophan. L-Serine + Indole <=> L-Tryptophan + H2O (R00674, EC 4.2.1.20). Catalysed by tryptophan synthase alpha chain: trpA; tryptophan synthase beta chain: trpB.

Modules complete in this genome
Tryptophan biosynthesis, chorismate => tryptophan (M00023)
Phenylalanine biosynthesis, chorismate => phenylpyruvate => phenylalanine (M00024)
